Pathway: Glycerophospholipid metabolism - Vreelandella titanicae
KEGG pathway htt00564
Organism: Vreelandella titanicae (Prokaryotes > Bacteria > other Gammaproteobacteria > Vreelandella)
The steps and any description are KEGG's general ones. This genome's genes are matched to them by orthology.
Only part of this genome's gene assignments is listed here.
Class: Metabolism > Lipid metabolism

Phosphatidylcholine (PC) biosynthesis, PE => PC (module M00091, complete in this genome)
1. Phosphatidylethanolamine => Phosphatidyl-N-methylethanolamine. S-Adenosyl-L-methionine + Phosphatidylethanolamine <=> S-Adenosyl-L-homocysteine + Phosphatidyl-N-methylethanolamine (R02056, EC 2.1.1.17). Catalysed by phosphatidylethanolamine/phosphatidyl-N-methylethanolamine N-methyltransferase: HZS52_01030, HZS52_23895.
2. Phosphatidyl-N-methylethanolamine => Phosphatidyl-N-dimethylethanolamine. S-Adenosyl-L-methionine + Phosphatidyl-N-methylethanolamine <=> S-Adenosyl-L-homocysteine + Phosphatidyl-N-dimethylethanolamine (R03424, EC 2.1.1.71). Catalysed by phosphatidylethanolamine/phosphatidyl-N-methylethanolamine N-methyltransferase: HZS52_01030, HZS52_23895.
3. Phosphatidyl-N-dimethylethanolamine => Phosphatidylcholine. S-Adenosyl-L-methionine + Phosphatidyl-N-dimethylethanolamine <=> S-Adenosyl-L-homocysteine + Phosphatidylcholine (R01320, EC 2.1.1.71). Catalysed by phosphatidylethanolamine/phosphatidyl-N-methylethanolamine N-methyltransferase: HZS52_01030, HZS52_23895.

Phosphatidylethanolamine (PE) biosynthesis, PA => PS => PE (module M00093, complete in this genome)
1. Phosphatidate => CDP-diacylglycerol. CTP + Phosphatidate <=> Diphosphate + CDP-diacylglycerol (R01799, EC 2.7.7.41). Catalysed by phosphatidate cytidylyltransferase: HZS52_01415.
2. CDP-diacylglycerol => Phosphatidylserine. CDP-diacylglycerol + L-Serine <=> CMP + Phosphatidylserine (R01800, EC 2.7.8.8). Catalysed by CDP-diacylglycerol---serine O-phosphatidyltransferase: pssA (HZS52_09665).
3. Phosphatidylserine => Phosphatidylethanolamine. Phosphatidylserine <=> Phosphatidylethanolamine + CO2 (R02055, EC 4.1.1.65). Catalysed by phosphatidylserine decarboxylase: psd (HZS52_19605).

Further reactions
* 1,2-Diacyl-sn-glycerol => Phosphatidate. ATP + 1,2-Diacyl-sn-glycerol <=> ADP + Phosphatidate (R02240, EC 2.7.1.107). Catalysed by diacylglycerol kinase (ATP): HZS52_10040, HZS52_11285.
* Phosphatidylcholine => 1-Acyl-sn-glycero-3-phosphocholine. Phosphatidylcholine + H2O <=> 1-Acyl-sn-glycero-3-phosphocholine + Fatty acid (R01315, EC 3.1.1.4). Catalysed by phospholipase A1/A2: HZS52_13535.
* Phosphatidylcholine => 2-Acyl-sn-glycero-3-phosphocholine. Phosphatidylcholine + H2O <=> 2-Acyl-sn-glycero-3-phosphocholine + Fatty acid (R01316, EC 3.1.1.32). Catalysed by phospholipase A1/A2: HZS52_13535; cGAMP-activated phospholipase: HZS52_00025, HZS52_24215.
* sn-Glycero-3-phosphocholine => sn-Glycerol 3-phosphate + Choline. sn-Glycero-3-phosphocholine + H2O <=> Choline + sn-Glycerol 3-phosphate (R01030, EC 3.1.4.46). Catalysed by glycerophosphoryl diester phosphodiesterase: HZS52_12405, HZS52_15895, HZS52_18290.
* sn-Glycerol 3-phosphate <=> Glycerone phosphate. sn-Glycerol 3-phosphate + NAD+ <=> Glycerone phosphate + NADH + H+ (R00842, EC 1.1.1.94). Catalysed by glycerol-3-phosphate dehydrogenase (NAD(P)+): HZS52_19435.
* 1-Acyl-sn-glycerol 3-phosphate => Phosphatidate. Phosphatidate + CoA <=> 1-Acyl-sn-glycerol 3-phosphate + Acyl-CoA (R02241, EC 2.3.1.51). Catalysed by 1-acyl-sn-glycerol-3-phosphate acyltransferase: HZS52_01700, HZS52_03655.
* sn-Glycerol 3-phosphate <=> Glycerone phosphate. sn-Glycerol 3-phosphate + NADP+ <=> Glycerone phosphate + NADPH + H+ (R00844, EC 1.1.1.94). Catalysed by glycerol-3-phosphate dehydrogenase (NAD(P)+): HZS52_19435.
* sn-Glycerol 3-phosphate <=> Glycerone phosphate. sn-Glycerol 3-phosphate + FAD <=> Glycerone phosphate + FADH2 (R00848, EC 1.1.5.3). Catalysed by glycerol-3-phosphate dehydrogenase: HZS52_18260.
* sn-Glycerol 3-phosphate => 1-Acyl-sn-glycerol 3-phosphate. Acyl phosphate + sn-Glycerol 3-phosphate <=> 1-Acyl-sn-glycerol 3-phosphate + Orthophosphate (R12241, EC 2.3.1.275). Catalysed by acyl phosphate:glycerol-3-phosphate acyltransferase: plsY (HZS52_11250).
* Phosphatidylserine => 2-Acyl-sn-glycero-3-phosphoserine. Phosphatidylserine + H2O <=> 2-Acyl-sn-glycero-3-phosphoserine + Fatty acid (R04034, EC 3.1.1.32). Catalysed by phospholipase A1/A2: HZS52_13535; cGAMP-activated phospholipase: HZS52_00025, HZS52_24215.
* Ethanolamine <=> Acetaldehyde. Ethanolamine <=> Acetaldehyde + Ammonia (R00749, EC 4.3.1.7). Catalysed by ethanolamine ammonia-lyase large subunit: HZS52_01000; ethanolamine ammonia-lyase small subunit: eutC (HZS52_00995).
* Phosphatidylethanolamine => 1-Acyl-sn-glycero-3-phosphoethanolamine. Phosphatidylethanolamine + H2O <=> 1-Acyl-sn-glycero-3-phosphoethanolamine + Fatty acid (R02053, EC 3.1.1.4). Catalysed by phospholipase A1/A2: HZS52_13535.
* sn-Glycero-3-phosphoethanolamine => Ethanolamine + sn-Glycerol 3-phosphate. sn-Glycero-3-phosphoethanolamine + H2O <=> Ethanolamine + sn-Glycerol 3-phosphate (R01470, EC 3.1.4.46). Catalysed by glycerophosphoryl diester phosphodiesterase: HZS52_12405, HZS52_15895, HZS52_18290.
* Phosphatidylethanolamine => 2-Acyl-sn-glycero-3-phosphoethanolamine. Phosphatidylethanolamine + H2O <=> 2-Acyl-sn-glycero-3-phosphoethanolamine + Fatty acid (R02054, EC 3.1.1.32). Catalysed by phospholipase A1/A2: HZS52_13535; cGAMP-activated phospholipase: HZS52_00025, HZS52_24215.
* 2-Acyl-sn-glycero-3-phosphoethanolamine => Phosphatidylethanolamine. Acyl-[acyl-carrier protein] + 2-Acyl-sn-glycero-3-phosphoethanolamine <=> Acyl-carrier protein + Phosphatidylethanolamine (R04864, EC 2.3.1.40). Catalysed by acyl-[acyl-carrier-protein]-phospholipid O-acyltransferase / long-chain-fatty-acid--[acyl-carrier-protein] ligase: HZS52_23645.
* CDP-diacylglycerol => Phosphatidylglycerophosphate. CDP-diacylglycerol + sn-Glycerol 3-phosphate <=> CMP + Phosphatidylglycerophosphate (R01801, EC 2.7.8.5). Catalysed by CDP-diacylglycerol---glycerol-3-phosphate 3-phosphatidyltransferase: pgsA (HZS52_13885).
* Phosphatidylglycerophosphate => Phosphatidylglycerol. Phosphatidylglycerophosphate + H2O <=> Phosphatidylglycerol + Orthophosphate (R02029, EC 3.1.3.27). Catalysed by phosphatidylglycerophosphatase A: HZS52_11605, HZS52_20860.
* CDP-diacylglycerol => Phosphatidylcholine. CDP-diacylglycerol + Choline <=> CMP + Phosphatidylcholine (R05794, EC 2.7.8.24). Catalysed by phosphatidylcholine synthase: HZS52_08450.

Modules complete in this genome
* Phosphatidylcholine (PC) biosynthesis, PE => PC (M00091)
* Phosphatidylethanolamine (PE) biosynthesis, PA => PS => PE (M00093)
